starch degradation II in Fragilariopsis cylindrus
Subsystem of 16bestgem Fragilariopsis cylindrus, a genome-scale metabolic model of Fragilariopsis cylindrus. It holds 4 reactions and 5 genes.

1. RXN-12203
   starch + ATP + H2O -> a 6-phosphogluco-amylopectin + AMP + phosphate  (cytosol)
   Genes: (FRACYDRAFT_277525) or (FRACYDRAFT_169179 and FRACYDRAFT_155332) or (FRACYDRAFT_224799)

2. RXN-12278
   an exposed unphosphorylated, unbranched malto-oligosaccharide tail on amylopectin + H2O -> amylopectin + maltose  (cytosol)
   Genes: FRACYDRAFT_138893

3. RXN-12279
   an exposed unphosphorylated, unbranched malto-oligosaccharide tail on amylopectin + H2O -> maltose + an exposed unphosphorylated, (α-1,6)-branched malto-oligosaccharide tail on amylopectin  (cytosol)
   Genes: FRACYDRAFT_138893

4. RXN-12384
   a linear malto-oligosaccharide + H2O -> a linear malto-oligosaccharide + maltose  (cytosol)
   Genes: FRACYDRAFT_138893